One subsystem of Path2Models BMID000000140665, a genome-scale metabolic model of Clavispora lusitaniae (strain ATCC 42720): 14 reactions and 15 genes.
The model assigns no subsystems; reactions are grouped by the KEGG pathway of their KEGG reaction, so a group may be only a fragment of its pathway. Arrows are two-way because the pipeline did not curate directions.

1. D-fructose-1,6-bisphosphate D-glyceraldehyde-3-phosphate-lyase (glycerone-phosphate-forming), EC 4.1.2.13
   D-fructofuranose 1,6-bisphosphate(4-) <=> D-glyceraldehyde 3-phosphate + glycerone phosphate  (intracellular)
   Genes: CLUG_02126

2. D-glyceraldehyde-3-phosphate aldose-ketose-isomerase, EC 5.3.1.1
   glycerone phosphate <=> D-glyceraldehyde 3-phosphate  (intracellular)
   Genes: CLUG_03683

3. D-Fructose 1-phosphate D-glyceraldehyde-3-phosphate-lyase, EC 4.1.2.13
   D-glyceraldehyde + glycerone phosphate <=> D-fructofuranose 1-phosphate(2-)  (intracellular)
   Genes: CLUG_02126

4. ATP:D-fructose-6-phosphate 1-phosphotransferase, EC 2.7.1.11
   H(+) + D-fructofuranose 1,6-bisphosphate(4-) + ADP <=> ATP + beta-D-fructofuranose 6-phosphate(2-)  (intracellular)
   Genes: CLUG_00984 or CLUG_01811 or CLUG_02511

5. D-Fructose-1,6-bisphosphate 1-phosphohydrolase, EC 3.1.3.11
   H2O + D-fructofuranose 1,6-bisphosphate(4-) <=> beta-D-fructofuranose 6-phosphate(2-) + phosphate  (intracellular)
   Genes: CLUG_02511 or CLUG_00984 or CLUG_01811

6. ATP:D-fructose 6-phosphotransferase, EC 2.7.1.1, 2.7.1.4
   H(+) + ADP + beta-D-fructofuranose 6-phosphate(2-) <=> beta-D-fructofuranose + ATP  (intracellular)
   Genes: CLUG_02103 or CLUG_02911 or CLUG_05574

7. beta-D-fructose-2,6-bisphosphate 2-phosphohydrolase, EC 3.1.3.25, 3.1.3.46
   H2O + beta-D-fructofuranose 2,6-bisphosphate(4-) <=> beta-D-fructofuranose 6-phosphate(2-) + phosphate  (intracellular)
   Genes: CLUG_01709 or CLUG_02842

8. ATP:D-fructose-6-phosphate 2-phosphotransferase, EC 2.7.1.105, 2.7.1.11
   H(+) + beta-D-fructofuranose 2,6-bisphosphate(4-) + ADP <=> ATP + beta-D-fructofuranose 6-phosphate(2-)  (intracellular)
   Genes: CLUG_02713 or CLUG_05040

9. D-mannose-6-phosphate aldose-ketose-isomerase, EC 5.3.1.8
   beta-D-fructofuranose 6-phosphate(2-) <=> D-mannopyranose 6-phosphate(2-)  (intracellular)
   Genes: CLUG_04184

10. ATP:D-mannose 6-phosphotransferase, EC 2.7.1.1, 2.7.1.7
   H(+) + D-mannopyranose 6-phosphate(2-) + ADP <=> D-mannopyranose + ATP  (intracellular)
   Genes: CLUG_02103 or CLUG_02911 or CLUG_05574

11. Protein-N(pai)-phosphohistidine:sugar N(pai)-phosphotransferase, EC 2.7.1.69
   2 H(+) + D-mannopyranose 6-phosphate(2-) + Protein histidine <=> D-mannopyranose + Protein N(pi)-phospho-L-histidine  (intracellular)
   Genes: CLUG_02103 or CLUG_02911 or CLUG_05574

12. D-mannose 6-phosphate 1,6-phosphomutase, EC 5.4.2.8
   alpha-D-mannose 1-phosphate(2-) <=> D-mannopyranose 6-phosphate(2-)  (intracellular)
   Genes: CLUG_02634

13. GTP:alpha-D-mannose-1-phosphate guanylyltransferase, EC 2.7.7.13
   H(+) + GTP + alpha-D-mannose 1-phosphate(2-) <=> diphosphate(3-) + GDP-alpha-D-mannose  (intracellular)
   Genes: CLUG_02509

14. GDP:D-mannose-1-phosphate guanylyltransferase, EC 2.7.7.22
   H(+) + GDP-alpha-D-mannose + phosphate <=> H(+) + GDP(2-) + alpha-D-mannose 1-phosphate(2-)  (intracellular)
   Genes: CLUG_02509

Subsystem: Fructose and mannose metabolism